# Cell cycle - Caulobacter - Bradyrhizobium cosmicum
KEGG pathway brs04112
Organism: Bradyrhizobium cosmicum (Prokaryotes > Bacteria > Alphaproteobacteria > Bradyrhizobium)
Projected from a reference pathway through KEGG orthologs, so not all of it need apply to this organism.
Class: Cellular Processes > Cell growth and death

[Interactions and regulation (reference wiring, genes placed by orthology)]
  S23_66620 [aspartyl protease family protein] activates S23_07810 [podJ].
  S23_07810 [podJ] binds cheA/S23_48620 [pleC].
  cheA/S23_48620 [pleC] activates S23_30900 [pleD] by phosphorylation.
  cheA/S23_48620 [pleC] inhibits S23_30890 [divK] by dephosphorylation.
  cheA/S23_48620 [pleC] binds cheA.
  S23_30890 [divK] inhibits S23_24350 [cckA].
  S23_24350 [cckA] activates S23_58320 [chpT] by phosphorylation.
  S23_58320 [chpT] activates S23_58230 [ctrA] by phosphorylation.
  S23_58320 [chpT] inhibits S23_62950 [cpdR]/S23_64050 [cpdR] by phosphorylation.
  S23_58230 [ctrA] induces expression of S23_30890 [divK], S23_17230 [ftsQ], ftsZ, ftsA, ftsW, murG, gst, ctpA group (ctpA, S23_17340 [flp], S23_33590 [flp], S23_40290 [flp]), S23_30900 [pleD] and S23_10760 [rcdA].
  S23_58230 [ctrA] represses expression of S23_07810 [podJ].
  cheA activates S23_30890 [divK] and S23_30900 [pleD] by phosphorylation.
  dnaA induces expression of S23_07810 [podJ] and alr.
  lon inhibits gst.
  The complex of clpP + clpX inhibits S23_58230 [ctrA].
  The complex of clpP + clpX inhibits S23_62950 [cpdR]/S23_64050 [cpdR].

[Genes]
  lon (S23_21210): ATP-dependent protease LA [K01338; EC 3.4.21.53]
  lon (S23_32420): ATP-dependent protease LA [K01338; EC 3.4.21.53]
  clpP (S23_02260): ATP-dependent Clp protease proteolytic subunit 1 [K01358; EC 3.4.21.92]
  clpP (S23_32400): ATP-dependent Clp protease proteolytic subunit [K01358; EC 3.4.21.92]
  dnaA (S23_00010): chromosomal replication initiator protein DnaA [K02313]
  alr (S23_41880): replicative DNA helicase [K02314; EC 5.6.2.3]
  S23_30900: response regulator PleD [K02488; EC 2.7.7.65]
  murG (S23_17190): UDP-N-acetylglucosamine--N-acetylmuramyl-(pentapeptide) pyrophosphoryl-undecaprenol N-acetylglucosamine transferase [K02563; EC 2.4.1.227]
  ctpA (S23_10060): components of type IV pilus pilin subunit [K02651]
  ctpA (S23_11880): probable fimbriae associated protein [K02651]
  S23_17340: components of type IV pilus pilin subunit [K02651]
  S23_33590: fimbriae associated protein [K02651]
  S23_40290: putative Flp/Fap pilin component [K02651]
  ctpA (S23_48860): pilus assembly protein PilA2 [K02651]
  ftsZ (S23_17250): cell division protein FtsZ [K03531]
  clpX (S23_32410): ATP-dependent Clp protease ATP-binding subunit ClpX [K03544]
  ftsW (S23_17180): cell division protein [K03588; EC 2.4.99.28]
  S23_17230: putative cell division protein [K03589]
  ftsA (S23_17240): cell division protein [K03590]
  S23_66620: aspartyl protease family protein [K06985]
  cheA (S23_45110): two-component sensor histidine kinase [K07716; EC 2.7.13.3]
  S23_48620: two-component sensor histidine kinase [K07716; EC 2.7.13.3]
  cheA (S23_49260): putative sensor histidine kinase with a PAS domain [K11357; EC 2.7.13.3]
  S23_30890: two-component response regulator [K11443]
  S23_33340: zinc metallopeptidase [K11749; EC 3.4.24.-]
  gst (S23_54750): adenine DNA methyltransferase [K13581; EC 2.1.1.72]
  S23_07810: localization factor PodJL [K13582]
  S23_58230: two-component response regulator [K13584]
  S23_24350: two-component hybrid sensor and regulator [K13587; EC 2.7.13.3]
  S23_58320: hypothetical protein [K13588]
  S23_62950: two-component response regulator [K13589]
  S23_64050: two-component response regulator [K13589]
  S23_10760: regulator of CtrA degradation [K13592]
  S23_61100: cyclic-di-GMP phosphodiesterase, flagellum assembly factor TipF [K13593]
